Cellular respiration > pyruvate oxidation > mitochondrial pyruvate dehydrogenase complex > component E1 heterodimer > subunit alpha
Oryza sativa Japonica Group, MapMan bin assignment (MapMan store resource 541)

Identifier: 2.2.1.1.1
Parent bin: Cellular respiration > pyruvate oxidation > mitochondrial pyruvate dehydrogenase complex > component E1 heterodimer

Genes assigned to this bin (2):
- LOC4340640 (pyruvate dehydrogenase E1 component subunit alpha-2, mitochondrial-like)
- LOC4330673 (pyruvate dehydrogenase E1 component subunit alpha-1, mitochondrial-like)
